Molybdopterin biosynthesis in Hoyosella subflava DQS3-9A1

Class: Cofactor biosynthesis. Proteins placed by automatic annotation (unreviewed entries).

Member: molybdopterin molybdotransferase (EC 2.10.1.1). Genes: AS9A_0566 (F6EJH2), moeA (AS9A_3556, F6ERB6)
  adenylyl-molybdopterin + molybdate = Mo-molybdopterin + AMP + H(+) [RHEA:35047]
Member: GTP 3',8-cyclase (EC 4.1.99.22). Genes: moaA (AS9A_0834, F6EM80)
  GTP + AH2 + S-adenosyl-L-methionine = (8S)-3',8-cyclo-7,8-dihydroguanosine 5'-triphosphate + 5'-deoxyadenosine + L-methionine + A + H(+) [RHEA:49576]
Member: cyclic pyranopterin monophosphate synthase (EC 4.6.1.17). Genes: AS9A_0825 (F6EM71)
  (8S)-3',8-cyclo-7,8-dihydroguanosine 5'-triphosphate = cyclic pyranopterin phosphate + diphosphate [RHEA:49580]
Other members. Genes: AS9A_0826 (F6EM72), AS9A_0833 (F6EM79)
